A KEGG organism pathway
Organism: Stereum hirsutum (Eukaryotes > Fungi > Basidiomycetes > Agaricomycetes)
Projected from a reference pathway through KEGG orthologs, so not all of it need apply to this organism.

Interactions and regulation (reference wiring, genes placed by orthology):
STEHIDRAFT_166583 [TELO2] activates STEHIDRAFT_130536 [ATR].
The complex of STEHIDRAFT_49289 [RMI1] + STEHIDRAFT_102441 [TOP3] binds STEHIDRAFT_118880 [RFA1].
STEHIDRAFT_166071 [FAN1] activates the complex of STEHIDRAFT_161483 [MLH1] + STEHIDRAFT_99554 [PMS2].

Genes:
STEHIDRAFT_130536: hypothetical protein [K06640; EC 2.7.11.1]
STEHIDRAFT_166583: hypothetical protein [K11137]
STEHIDRAFT_81822: WD40 repeat-like protein [K15361]
STEHIDRAFT_62664: hypothetical protein [K08775]
STEHIDRAFT_166071: hypothetical protein [K15363; EC 3.1.21.-, 3.1.4.1]
STEHIDRAFT_161483: DNA mismatch repair protein MutL [K08734]
STEHIDRAFT_99554: hypothetical protein [K10858]
STEHIDRAFT_160934: DNA repair protein [K03515; EC 2.7.7.-]
STEHIDRAFT_144019: hypothetical protein [K02350; EC 2.7.7.7]
STEHIDRAFT_166123: DNA/RNA polymerase [K03509; EC 2.7.7.7]
STEHIDRAFT_150258: IMS-domain-containing protein [K03511; EC 2.7.7.7]
STEHIDRAFT_49289: hypothetical protein [K10990]
STEHIDRAFT_102441: prokaryotic type I DNA topoisomerase [K03165; EC 5.6.2.1]
STEHIDRAFT_118880: replication factor-a protein [K07466]
STEHIDRAFT_74612: replication protein
STEHIDRAFT_154823: replication factor
STEHIDRAFT_61821: hypothetical protein [K10848; EC 3.1.-.-]
STEHIDRAFT_99952: hypothetical protein [K10849]
STEHIDRAFT_139121: hypothetical protein [K15078; EC 3.6.1.-]

The pathway described above: Fanconi anemia pathway - Stereum hirsutum
KEGG pathway shs03460
Class: Genetic Information Processing > Replication and repair
